MapMan bin: Chromatin organisation > post-translational histone modification > histone lysine methylation > class-I histone methyltransferase activities > PRC2 histone methylation complex > VRN/FIS/EMF core subcomplexes > component FIE
Species: Erigeron canadensis
Database: MapMan bin assignment (PLAZA 5.0)
Identifier: 12.3.3.2.1.1.2
Parent bin: Chromatin organisation > post-translational histone modification > histone lysine methylation > class-I histone methyltransferase activities > PRC2 histone methylation complex > VRN/FIS/EMF core subcomplexes

Genes assigned to this bin (1):
- ECA236G2119
